L-proline degradation into L-glutamate in Acinetobacter baumannii AB0057

Class: Amino-acid degradation. Proteins placed by automatic annotation (unreviewed entries).

Sub-pathway: L-glutamate from L-proline
Step 2 of 2: L-glutamate gamma-semialdehyde dehydrogenase (EC 1.2.1.88); proline dehydrogenase (EC 1.5.5.2). Genes: putA (AB57_1770, A0A7U3Y6I4)
  L-glutamate 5-semialdehyde + NAD(+) + H2O = L-glutamate + NADH + 2 H(+) [RHEA:30235]
  L-proline + a quinone = (S)-1-pyrroline-5-carboxylate + a quinol + H(+) [RHEA:23784]
